Propanoate metabolism in Cyanothece sp. (strain PCC 7424)
Subsystem of Path2Models BMID000000141114, a genome-scale metabolic model of Cyanothece sp. (strain PCC 7424). It holds 14 reactions and 16 genes.
The model assigns no subsystems; reactions are grouped by the KEGG pathway of their KEGG reaction, so a group may be only a fragment of its pathway. Arrows are two-way because the pipeline did not curate directions.

1. Acetyl-CoA:acetyl-CoA C-acetyltransferase, EC 2.3.1.16, 2.3.1.9
   CoA + acetoacetyl-CoA(4-) ⇌ 2 acetyl-CoA(4-)  (intracellular)
   Genes: PCC7424_0494

2. Acetyl-CoA:carbon-dioxide ligase (ADP-forming), EC 6.4.1.2
   H(+) + malonyl-CoA(5-) + ADP + phosphate ⇌ acetyl-CoA(4-) + ATP + bicarbonate  (intracellular)
   Genes: PCC7424_3033 or PCC7424_4661 or PCC7424_5083 or PCC7424_5349

3. beta-alanine:2-oxoglutarate aminotransferase, EC 2.6.1.19, 2.6.1.55
   3-oxopropanoate + L-glutamate ⇌ beta-alanine zwitterion + 2-oxoglutarate  (intracellular)
   Genes: PCC7424_4452

4. L-Alanine:3-oxopropanoate aminotransferase, EC 2.6.1.18
   3-oxopropanoate + L-alanine zwitterion ⇌ beta-alanine zwitterion + pyruvate  (intracellular)
   Genes: PCC7424_4452

5. (2S,3R)-3-Hydroxybutane-1,2,3-tricarboxylate hydro-lyase, EC 4.2.1.99
   (2S,3R)-3-hydroxybutane-1,2,3-tricarboxylate ⇌ (Z)-but-2-ene-1,2,3-tricarboxylate + H2O  (intracellular)
   Genes: PCC7424_3213 or MetaCyc_GJP7_3252_MONOMER

6. ATP:propanoate adenylyltransferase, EC 2.8.3.1, 6.2.1.1, 6.2.1.17
   H(+) + ATP + propionate ⇌ diphosphate(3-) + propanoyl-AMP(1-)  (intracellular)
   Genes: PCC7424_3203

7. Propionyladenylate:CoA propionyltransferase, EC 6.2.1.1, 6.2.1.17
   H(+) + AMP + propionyl-CoA(4-) ⇌ CoA + propanoyl-AMP(1-)  (intracellular)
   Genes: PCC7424_3203

8. ATP:propanoate phosphotransferase, EC 2.7.2.1, 2.7.2.15
   ATP + propionate ⇌ propanoyl phosphate + ADP  (intracellular)
   Genes: PCC7424_3504

9. propanoyl-CoA:phosphate propanoyltransferase, EC 2.3.1.8, 2.3.1.n10
   CoA + propanoyl phosphate ⇌ propionyl-CoA(4-) + phosphate  (intracellular)
   Genes: PCC7424_4809

10. propanoyl-CoA:formate C-propanoyltransferase, EC 2.3.1.54
   formate + propionyl-CoA(4-) ⇌ CoA + 2-oxobutanoate  (intracellular)
   Genes: PCC7424_2838

11. 2-Hydroxybutyrate:NAD+ oxidoreductase, EC 1.1.1.27
   H(+) + NADH(2-) + 2-oxobutanoate ⇌ 2-hydroxybutyrate + NAD(+)  (intracellular)
   Genes: PCC7424_3778

12. Propane-1,3-diol:NAD+ 1-oxidoreductase, EC 1.1.1.1, 1.1.1.202
   H(+) + NADH(2-) + propanal ⇌ propan-1-ol + NAD(+)  (intracellular)
   Genes: MetaCyc_GJP7_3719_MONOMER

13. Succinate:CoA ligase (ADP-forming), EC 6.2.1.4, 6.2.1.5
   ADP + phosphate + succinyl-CoA(5-) ⇌ CoA + succinate(2-) + ATP  (intracellular)
   Genes: PCC7424_0299 or PCC7424_0300

14. Succinate:CoA ligase (GDP-forming), EC 6.2.1.4
   H(+) + CoA + succinate(2-) + GTP ⇌ GDP(2-) + phosphate + succinyl-CoA(5-)  (intracellular)
   Genes: PCC7424_0299 or PCC7424_0300